LPS core biosynthesis in Brevirhabdus pacifica

Class: Bacterial outer membrane biogenesis. Proteins placed by automatic annotation (unreviewed entries).

Member: lipid IVA 3-deoxy-D-manno-octulosonic acid transferase (EC 2.4.99.12). Genes: BV394_08520 (A0A1U7DIK3)
  lipid IVA (E. coli) + CMP-3-deoxy-beta-D-manno-octulosonate = alpha-Kdo-(2->6)-lipid IVA (E. coli) + CMP + H(+) [RHEA:28066]
